superpathway of pyrimidine deoxyribonucleotides de novo biosynthesis

Organism: Ostreococcus lucimarinus
Source: OlucimarinusCyc enzyme list, placed on PMN pathways by enzyme name (computationally predicted pathway/genome database)

Identifier: PWY-7211
Pathway class: Pyrimidine Deoxyribonucleotide De Novo Biosynthesis
Sub-pathways: UTP and CTP de novo biosynthesis; UMP biosynthesis I; superpathway of pyrimidine ribonucleotides de novo biosynthesis; pyrimidine deoxyribonucleotides de novo biosynthesis I
Linked pathways: L-glutamine -> L-glutamine biosynthesis I; L-aspartate -> L-aspartate biosynthesis

Summary (from the reference record of this pathway):
General Background Pyrimidine and purine nucleoside triphosphates are the activated precursors of DNA and RNA. The pyrimidine deoxyribonucleoside triphosphate dCTP and dTTP are incorporated into DNA while the ribonucleoside triphosphates CTP and UTP are incorporated into RNA. In addition, their diphosphates form activated derivatives of other molecules, such as UDP-α-D-glucose, CMP-3-deoxy-β-D-manno-octulosonate and dTDP-α-D-fucopyranose, for use in biosynthesis of polysaccharides, glycoproteins and phospholipids [PMID 9576794, 12369616, 16024685, 16669783]. In addition to de novo biosynthesis, salvage pathways reutilize exogenous free bases and nucleosides and some of the resulting pyrimidine nucleotides can enter the de novo biosynthesis pathways (see pyrimidine ribonucleosides salvage I, pyrimidine nucleobases salvage I and pyrimidine deoxyribonucleosides salvage). The de novo biosynthetic pathways consume relatively large amounts of high energy phosphate and reducing power, and thus organisms prefer to use salvage pathways when possible. However, the de novo biosynthetic pathways are necessary when exogenous precursors are limiting. In order to conserve resources, the de novo pathways are regulated both by allosteric enzymes and at the gene expression level. These essential, evolutionarily conserved biosynthetic and salvage pathways are found in both prokaryotes and eukaryotes. The pyrimidine nucleotide de novo biosynthetic pathway derives in part from the central metabolic precursors oxaloacetate and D-ribose 5-phosphate. L-aspartate, a precursor of pyrimidine ribonucleotides, is derived from oxaloacetate, which is generated in the TCA cycle. About This Pathway This superpathway illustrates the universal do novo biosynthetic route for producing pyrimidine ribonucleotides (CDP and UDP), and the most common route in which these ribonucleotides are converted to the deoxyribonucleotides, including the DNA-specific thymine deoxyribonucleoside triphosphate dTTP. This pathway is universal, and is found in archaea, bacteria, fungi, plants and animals. Deoxyribonucleotides are synthesized by reduction of ribonucleotides at the C2' position, which in this pathway is catalyzed by the rate-limiting enzyme EC 1.17.4.1, ribonucleoside-diphosphate reductase. Since this enzyme, which plays a central role in DNA replication and repair, can only perform the reduction of nucleoside-diphosphates, the conversion of the product of de novo biosynthesis, UMP, to a deoxyuridine form requires phosphorylation to UDP followed by reduction to dUDP. Likewise, reduction of the first cytidine-nucleotide that is formed de novo, CTP, to a deoxycytidine form requires dephosphorylation to CDP followed by reduction to dCDP. Formation of the DNA-specific end product dTTP requires reductive methylation of dUMP to dTMP by 5,10-methylenetetrahydropteroyl mono-L-glutamate catalyzed by thymidylate synthase (EC 2.1.1.45). The enzyme only accepts the mono-phosphorylated form dUMP. Thus, the first deoxyuridine nucleotide that is formed, dUDP, needs to be converted to the monophosphate form. This is done in two steps - phosphorylation to dUTP, followed by the removal of a diphosphate group, resulting in dUMP. Once dTMP is formed, two phosphorylations follow to form dTTP. The first step is catalyzed by the highly specific thymidylate kinase, while the second step is catalyzed by the broad substrate range enzyme nucleoside diphosphate kinase. In organisms that contain the enzyme dCTP deaminase (EC 3.5.4.13"), a second route forms dUMP from dCDP. dCDP is phosphorylated to dCTP, followed by deamination to dUTP and hydrolysis to dUMP (see pyrimidine deoxyribonucleotides de novo biosynthesis II).

Reactions in order:
[UMP biosynthesis I]
1. 2 ATP + L-glutamine + hydrogen carbonate + H2O => L-glutamate + carbamoyl phosphate + 2 ADP + phosphate + 2 H+ (EC 6.3.5.5; CARBPSYN-RXN)
   enzyme: carbamoyl phosphate synthetase, encoded by E_GWEUK.8.9.1, EUGENE.1600010130
2. L-aspartate + carbamoyl phosphate => H+ + N-carbamoyl-L-aspartate + phosphate (EC 2.1.3.2; ASPCARBTRANS-RXN)
   enzyme: aspartate carbamoyltransferase, encoded by FGENESH1_PM.C_CHR_140004
3. H+ + N-carbamoyl-L-aspartate => (S)-dihydroorotate + H2O (EC 3.5.2.3; DIHYDROOROT-RXN)
   enzyme: dihydroorotase, encoded by EUGENE.2100010091, EUGENE.1300010214
4. an electron-transfer quinone + (S)-dihydroorotate [in] => an electron-transfer quinol + orotate [in] (EC 1.3.5.2; DIHYDROOROTATE-DEHYDROGENASE-RXN; location: inner membrane (sensu Gram-negative Bacteria))
   enzyme: dihydroorotate dehydrogenase, encoded by FGENESH1_PM.C_CHR_12000005
5. 5-phospho-α-D-ribose 1-diphosphate + orotate => orotidine 5'-phosphate + diphosphate (EC 2.4.2.10; OROPRIBTRANS-RXN)
   enzyme: orotate phosphoribosyltransferase, encoded by FGENESH1_PG.C_CHR_3000094, FGENESH1_PM.C_CHR_30030
6. orotidine 5'-phosphate + H+ => UMP + CO2 (EC 4.1.1.23; OROTPDECARB-RXN)
   enzyme: orotidine-5'-phosphate decarboxylase, encoded by FGENESH1_PG.C_CHR_3000094, FGENESH1_PM.C_CHR_30030
[UTP and CTP de novo biosynthesis]
7. ATP + UMP => ADP + UDP (EC 2.7.4.22, 2.7.4.14; RXN-12002)
   enzyme: UMP kinase, encoded by FGENESH1_PM.C_CHR_15000038, E_GWEUK.1.674.1
8. ATP + UDP => ADP + UTP (EC 2.7.4.6; UDPKIN-RXN)
   no enzyme is linked to this step in the database
9. ATP + UTP + L-glutamine + H2O => 2 H+ + ADP + phosphate + CTP + L-glutamate (EC 6.3.4.2; CTPSYN-RXN)
   enzyme: CTP synthetase, encoded by EUGENE.0100010387
[pyrimidine deoxyribonucleotides de novo biosynthesis I]
10. UDP + a reduced thioredoxin => dUDP + an oxidized thioredoxin + H2O (EC 1.17.4.1; UDPREDUCT-RXN)
   enzyme: ribonucleoside-diphosphate reductase, encoded by EUGENE.0800010049, GENEWISE_EXT.C_CHR_10878, E_GWEUK.12.226.1
11. ATP + dUDP => ADP + dUTP (EC 2.7.4.6; DUDPKIN-RXN)
   no enzyme is linked to this step in the database
12. dUTP + H2O => H+ + dUMP + diphosphate (EC 3.6.1.23, 3.6.1.9; DUTP-PYROP-RXN)
   enzyme: dUTP diphosphatase, encoded by EUGENE.1600010253
13. a 5,10-methylenetetrahydrofolate + dUMP => dTMP + a 7,8-dihydrofolate (EC 2.1.1.45; THYMIDYLATESYN-RXN)
   enzyme: thymidylate synthase, encoded by GENEWISE_EXT.C_CHR_50545
14. ATP + dTMP => ADP + dTDP (EC 2.7.4.12, 2.7.4.13, 2.7.4.9; DTMPKI-RXN)
   enzyme: dTMP kinase, encoded by EUGENE.0700010136
15. ATP + dTDP => ADP + dTTP (EC 2.7.4.6; DTDPKIN-RXN)
   no enzyme is linked to this step in the database
16. H2O + CTP => H+ + phosphate + CDP (EC 3.6.1.15; RXN-12195)
   no enzyme is linked to this step in the database
17. CDP + a reduced thioredoxin => dCDP + an oxidized thioredoxin + H2O (EC 1.17.4.1; CDPREDUCT-RXN)
   enzyme: ribonucleoside-diphosphate reductase, encoded by EUGENE.0800010049, GENEWISE_EXT.C_CHR_10878, E_GWEUK.12.226.1
18. ATP + dCDP => ADP + dCTP (EC 2.7.4.6; DCDPKIN-RXN)
   no enzyme is linked to this step in the database

Genes (17): E_GWEUK.8.9.1, EUGENE.1600010130, FGENESH1_PM.C_CHR_140004, EUGENE.2100010091, EUGENE.1300010214, FGENESH1_PM.C_CHR_12000005, FGENESH1_PG.C_CHR_3000094, FGENESH1_PM.C_CHR_30030, FGENESH1_PM.C_CHR_15000038, E_GWEUK.1.674.1, EUGENE.0100010387, EUGENE.0800010049, GENEWISE_EXT.C_CHR_10878, E_GWEUK.12.226.1, EUGENE.1600010253, GENEWISE_EXT.C_CHR_50545, EUGENE.0700010136
